# Cysteine and methionine metabolism - Halobacillus amylolyticus
KEGG pathway hamy00270
Organism: Halobacillus amylolyticus (Prokaryotes > Bacteria > Bacilli > Halobacillus)
Derived from the reference map by orthology, which does not show that the pathway is active here.
Class: Metabolism > Amino acid metabolism

## Methionine biosynthesis, aspartate => homoserine => methionine (module M00017, complete in this genome)
Step 1: L-Aspartate => 4-Phospho-L-aspartate. ATP + L-Aspartate <=> ADP + 4-Phospho-L-aspartate (R00480, EC 2.7.2.4). Catalysed by aspartate kinase: MUO15_02185, dapG (MUO15_03925).
Step 2: 4-Phospho-L-aspartate => L-Aspartate 4-semialdehyde. L-Aspartate 4-semialdehyde + Orthophosphate + NADP+ <=> 4-Phospho-L-aspartate + NADPH + H+ (R02291, EC 1.2.1.11). Catalysed by aspartate-semialdehyde dehydrogenase: asd (MUO15_03930).
Step 3: L-Aspartate 4-semialdehyde <=> L-Homoserine. L-Homoserine + NAD+ <=> L-Aspartate 4-semialdehyde + NADH + H+ (R01773, EC 1.1.1.3). Catalysed by homoserine dehydrogenase: MUO15_15185, MUO15_16065, MUO15_18955. Alternatively: L-Homoserine + NADP+ <=> L-Aspartate 4-semialdehyde + NADPH + H+ (R01775, EC 1.1.1.3). Catalysed by homoserine dehydrogenase: MUO15_15185, MUO15_16065, MUO15_18955.
Step 4: L-Homoserine <=> O-Succinyl-L-homoserine. Succinyl-CoA + L-Homoserine <=> CoA + O-Succinyl-L-homoserine (R01777, EC 2.3.1.46). Catalysed by homoserine O-acetyltransferase/O-succinyltransferase: MUO15_16070.
Step 5: O-Succinyl-L-homoserine => L-Cystathionine. O-Succinyl-L-homoserine + L-Cysteine <=> L-Cystathionine + Succinate (R03260, EC 2.5.1.48). Catalysed by cystathionine gamma-synthase: MUO15_00875, MUO15_09695, MUO15_15175.
Step 6: From the product of step 3: L-Homoserine => O-Phospho-L-homoserine. ATP + L-Homoserine <=> ADP + O-Phospho-L-homoserine (R01771, EC 2.7.1.39). Catalysed by homoserine kinase: thrB (MUO15_18945).
Step 7: O-Phospho-L-homoserine => L-Cystathionine. Reaction R13363. No gene is listed for this step.
Step 8: L-Cystathionine => L-Homocysteine. L-Cystathionine + H2O <=> L-Homocysteine + Ammonia + Pyruvate (R01286, EC 4.4.1.13). Catalysed by cysteine-S-conjugate beta-lyase: metC (MUO15_00855); cysteine-S-conjugate beta-lyase: MUO15_20145.
Step 9: L-Homocysteine => L-Methionine. 5-Methyltetrahydrofolate + L-Homocysteine <=> Tetrahydrofolate + L-Methionine (R00946, EC 2.1.1.13). Catalysed by 5-methyltetrahydrofolate--homocysteine methyltransferase: metH (MUO15_00865). Alternatively: 5-Methyltetrahydropteroyltri-L-glutamate + L-Homocysteine <=> Tetrahydropteroyltri-L-glutamate + L-Methionine (R04405, EC 2.1.1.14). Catalysed by 5-methyltetrahydropteroyltriglutamate--homocysteine methyltransferase: metE (MUO15_10130).

## Cysteine biosynthesis, methionine => cysteine (module M00609, complete in this genome)
Step 1: L-Methionine => S-Adenosyl-L-methionine. Orthophosphate + Diphosphate + S-Adenosyl-L-methionine <=> ATP + L-Methionine + H2O (R00177, EC 2.5.1.6). Catalysed by S-adenosylmethionine synthetase: metK (MUO15_20270).
Step 2: S-Adenosyl-L-methionine <=> S-Adenosyl-L-homocysteine (R10404, EC 2.1.1.-). Catalysed by putative AdoMet-dependent methyltransferase: MUO15_07775.
Step 3: S-Adenosyl-L-homocysteine => S-Ribosyl-L-homocysteine. S-Adenosyl-L-homocysteine + H2O <=> S-Ribosyl-L-homocysteine + Adenine (R00194, EC 3.2.2.9). Catalysed by adenosylhomocysteine nucleosidase: mtnN (MUO15_01460), MUO15_04865.
Step 4: S-Ribosyl-L-homocysteine => L-Homocysteine. S-Ribosyl-L-homocysteine <=> (S)-4,5-Dihydroxypentane-2,3-dione + L-Homocysteine (R01291, EC 4.4.1.21). Catalysed by S-ribosylhomocysteine lyase: MUO15_07770.
Step 5: L-Homocysteine => L-Cystathionine. O-Acetyl-L-serine + L-Homocysteine <=> L-Cystathionine + Acetate (R10305, EC 2.5.1.134). Catalysed by cystathionine beta-synthase (O-acetyl-L-serine): MUO15_07765.
Step 6: L-Cystathionine <=> L-Cysteine. L-Cystathionine + H2O <=> L-Cysteine + Ammonia + 2-Oxobutanoate (R01001, EC 4.4.1.1). Catalysed by cystathionine gamma-lyase / homocysteine desulfhydrase: MUO15_07760.

## Cysteine biosynthesis, serine => cysteine (module M00021, complete in this genome)
Step 1: L-Serine <=> O-Acetyl-L-serine. L-Serine + Acetyl-CoA <=> O-Acetyl-L-serine + CoA (R00586, EC 2.3.1.30). Catalysed by serine O-acetyltransferase: cysE (MUO15_13290).
Step 2: O-Acetyl-L-serine + Hydrogen sulfide => L-Cysteine. O-Acetyl-L-serine + Hydrogen sulfide <=> L-Cysteine + Acetate (R00897, EC 2.5.1.47). Catalysed by cysteine synthase: cysK (MUO15_13565), cysK (MUO15_15925).

## Further reactions
- S-Adenosyl-L-methionine => S-Adenosylmethioninamine. S-Adenosyl-L-methionine + H+ <=> S-Adenosylmethioninamine + CO2 (R00178, EC 4.1.1.50). Catalysed by S-adenosylmethionine decarboxylase: speD (MUO15_20815).
- S-Adenosylmethioninamine => 5'-Methylthioadenosine. S-Adenosylmethioninamine + Putrescine <=> 5'-Methylthioadenosine + Spermidine (R01920, EC 2.5.1.16). Catalysed by spermidine synthase: speE (MUO15_16680), MUO15_20680.
- 5'-Methylthioadenosine => 5-Methylthio-D-ribose. 5'-Methylthioadenosine + H2O <=> Adenine + 5-Methylthio-D-ribose (R01401, EC 3.2.2.9). Catalysed by adenosylhomocysteine nucleosidase: mtnN, MUO15_04865.
- 5'-Methylthioadenosine => S-Methyl-5-thio-D-ribose 1-phosphate. 5'-Methylthioadenosine + Orthophosphate <=> Adenine + S-Methyl-5-thio-D-ribose 1-phosphate (R01402, EC 2.4.2.28). Catalysed by purine-nucleoside/S-methyl-5'-thioadenosine phosphorylase / adenosine deaminase: pgeF (MUO15_05250).
- 4-Methylthio-2-oxobutanoic acid <=> L-Methionine. L-Glutamine + 4-Methylthio-2-oxobutanoic acid <=> 2-Oxoglutaramate + L-Methionine (R12507, EC 2.6.1.117). Catalysed by L-glutamine---4-(methylsulfanyl)-2-oxobutanoate aminotransferase: MUO15_11810.
- Methanethiol => L-Methionine. O-Acetyl-L-homoserine + Methanethiol <=> L-Methionine + Acetate (R00651, EC 2.5.1.49). Catalysed by O-acetylhomoserine (thiol)-lyase: MUO15_12045.
- 4-Methylthio-2-oxobutanoic acid => L-Methionine. L-Methionine + H2O + Oxygen <=> 4-Methylthio-2-oxobutanoic acid + Ammonia + Hydrogen peroxide (R00648, EC 1.4.3.2). Catalysed by L-amino-acid oxidase: MUO15_05890.
- 5'-Methylthioadenosine => 5'-S-Methyl-5'-thioinosine. 5'-Methylthioadenosine + H2O <=> 5'-S-Methyl-5'-thioinosine + Ammonia (R09660, EC 3.5.4.31). Catalysed by 5-methylthioadenosine/S-adenosylhomocysteine deaminase: MUO15_05075.
- L-Homocysteine => L-Methionine. Betaine + L-Homocysteine <=> N,N-Dimethylglycine + L-Methionine (R02821, EC 2.1.1.5). Catalysed by betaine-homocysteine S-methyltransferase: MUO15_00845.
- S-Inosyl-L-homocysteine => S-Adenosyl-L-homocysteine. S-Adenosyl-L-homocysteine + H2O <=> S-Inosyl-L-homocysteine + Ammonia (R00193, EC 3.5.4.28). Catalysed by 5-methylthioadenosine/S-adenosylhomocysteine deaminase: MUO15_05075.
- L-Homoserine => O-Acetyl-L-homoserine. Acetyl-CoA + L-Homoserine <=> CoA + O-Acetyl-L-homoserine (R01776, EC 2.3.1.31). Catalysed by homoserine O-acetyltransferase/O-succinyltransferase: MUO15_16070.
- O-Acetyl-L-homoserine => L-Homocysteine. O-Acetyl-L-homoserine + Hydrogen sulfide <=> L-Homocysteine + Acetate (R01287, EC 2.5.1.49). Catalysed by O-acetylhomoserine (thiol)-lyase: MUO15_12045.
- O-Acetyl-L-homoserine => L-Homocysteine. O-Acetyl-L-homoserine + Thiosulfate + Thioredoxin + H+ <=> L-Homocysteine + Sulfite + Thioredoxin disulfide + Acetate (R02026). Catalysed by cystathionine gamma-synthase: MUO15_00875, MUO15_09695, MUO15_15175; O-acetylhomoserine (thiol)-lyase: MUO15_12045.
- O-Acetyl-L-homoserine => L-Cystathionine. O-Acetyl-L-homoserine + L-Cysteine <=> L-Cystathionine + Acetate (R03217, EC 2.5.1.48). Catalysed by cystathionine gamma-synthase: MUO15_00875, MUO15_09695, MUO15_15175.
- O-Succinyl-L-homoserine => 2-Oxobutanoate. O-Succinyl-L-homoserine + H2O <=> 2-Oxobutanoate + Succinate + Ammonia (R00999, EC 2.5.1.48). Catalysed by cystathionine gamma-synthase: MUO15_00875, MUO15_09695, MUO15_15175.
- 2-Oxobutanoate <=> (S)-2-Aminobutanoate. (S)-2-Aminobutanoate + 2-Oxoglutarate <=> 2-Oxobutanoate + L-Glutamate (R10991, EC 2.6.1.42). Catalysed by branched-chain amino acid aminotransferase: ilvE (MUO15_06175), MUO15_20420.
- O-Succinyl-L-homoserine => L-Homocysteine. O-Succinyl-L-homoserine + Hydrogen sulfide <=> L-Homocysteine + Succinate (R01288, EC 2.5.1.48). Catalysed by cystathionine gamma-synthase: MUO15_00875, MUO15_09695, MUO15_15175.
- L-Cysteine <=> Pyruvate. L-Cysteine + H2O <=> Hydrogen sulfide + Pyruvate + Ammonia (R00782, EC 4.4.1.1, 4.4.1.13). Catalysed by cysteine-S-conjugate beta-lyase: metC; cysteine-S-conjugate beta-lyase: MUO15_20145; cystathionine gamma-lyase / homocysteine desulfhydrase: MUO15_07760.
- 3-Sulfino-L-alanine => 3-Sulfinylpyruvate. 3-Sulfino-L-alanine + 2-Oxoglutarate <=> 3-Sulfinylpyruvate + L-Glutamate (R02619, EC 2.6.1.1). Catalysed by aspartate aminotransferase: MUO15_02940.
- Mercaptopyruvate => Pyruvate. Mercaptopyruvate + Thioredoxin <=> Hydrogen sulfide + Pyruvate + Thioredoxin disulfide (R03105, EC 2.8.1.2). Catalysed by thiosulfate/3-mercaptopyruvate sulfurtransferase: MUO15_00515.
- L-Cysteine <=> Mercaptopyruvate. L-Cysteine + 2-Oxoglutarate <=> Mercaptopyruvate + Glutamate (R00896, EC 2.6.1.1). Catalysed by aspartate aminotransferase: MUO15_02940.
- L-Cysteate <=> 3-Sulfopyruvate. L-Cysteate + 2-Oxoglutarate <=> 3-Sulfopyruvate + L-Glutamate (R02433, EC 2.6.1.1). Catalysed by aspartate aminotransferase: MUO15_02940.
- L-Cystine => Thiocysteine. L-Cystine + H2O <=> Pyruvate + Ammonia + Thiocysteine (R02408, EC 4.4.1.1, 4.4.1.13). Catalysed by cysteine-S-conjugate beta-lyase: metC; cysteine-S-conjugate beta-lyase: MUO15_20145; cystathionine gamma-lyase / homocysteine desulfhydrase: MUO15_07760.
- L-Serine => Dehydroalanine. L-Serine <=> Dehydroalanine + H2O (R00590, EC 4.3.1.17). Catalysed by L-serine dehydratase: sdaAA (MUO15_04405), sdaAB (MUO15_04410).
- O-Phospho-L-serine <=> 3-Phosphonooxypyruvate. O-Phospho-L-serine + 2-Oxoglutarate <=> 3-Phosphonooxypyruvate + L-Glutamate (R04173, EC 2.6.1.52). Catalysed by phosphoserine aminotransferase: serC (MUO15_06300).
- 3-Phosphonooxypyruvate <=> 3-Phospho-D-glycerate. 3-Phospho-D-glycerate + NAD+ <=> 3-Phosphonooxypyruvate + NADH + H+ (R01513, EC 1.1.1.95). Catalysed by D-3-phosphoglycerate dehydrogenase / 2-oxoglutarate reductase: MUO15_06295, serA (MUO15_14245).
- O-Phospho-L-serine => L-Cysteine. O-Phospho-L-serine + Hydrogen sulfide <=> L-Cysteine + Orthophosphate (R07274, EC 2.5.1.47). Catalysed by cysteine synthase: cysK.
- L-Methionine S-oxide => L-Methionine. L-Methionine + Thioredoxin disulfide + H2O <=> L-Methionine S-oxide + Thioredoxin (R02025, EC 1.8.4.14). Catalysed by L-methionine (R)-S-oxide reductase: MUO15_20580.
- (2R)-3-Sulfolactate <=> 3-Sulfopyruvate. (2R)-3-Sulfolactate + NAD+ <=> 3-Sulfopyruvate + NADH + H+ (R07136, EC 1.1.1.37). Catalysed by malate dehydrogenase: mdh (MUO15_20770).

## Modules complete in this genome
- Cysteine biosynthesis, serine => cysteine (M00021)
- Methionine biosynthesis, aspartate => homoserine => methionine (M00017)
- Cysteine biosynthesis, methionine => cysteine (M00609)
